Organism: Planktotalea frisia. Proteins placed by automatic annotation (unreviewed entries).

Member: glucosamine-1-phosphate N-acetyltransferase (EC 2.3.1.157); UDP-N-acetylglucosamine diphosphorylase (EC 2.7.7.23). Genes: glmU_2 (PFRI_32310, A0A1L9NTI3)
  alpha-D-glucosamine 1-phosphate + acetyl-CoA = N-acetyl-alpha-D-glucosamine 1-phosphate + CoA + H(+) [RHEA:13725]
  N-acetyl-alpha-D-glucosamine 1-phosphate + UTP + H(+) = UDP-N-acetyl-alpha-D-glucosamine + diphosphate [RHEA:13509]
Member: UDP-3-O-(3-hydroxymyristoyl)glucosamine N-acyltransferase (EC 2.3.1.191). Genes: lpxD (PFRI_00690, A0A1L9P2F9)
  a UDP-3-O-[(3R)-3-hydroxyacyl]-alpha-D-glucosamine + a (3R)-hydroxyacyl-[ACP] = a UDP-2-N,3-O-bis[(3R)-3-hydroxyacyl]-alpha-D-glucosamine + holo-[ACP] + H(+) [RHEA:53836]

Pathway: LPS lipid A biosynthesis (bacterial outer membrane biogenesis) in Planktotalea frisia.
